Minicystis-rosea (paromita98/RECONSTRUCTION-OF-GENOME-SCALE-METABOLIC-MODEL): glyphosate degradation III
Organism: Minicystis rosea
4 reactions and 1 gene.

1. AMP:diphosphate phospho-D-ribosyltransferase, EC 2.4.2.7
   Adenine + PRPP -> H+ + AMP + PPi  (cytosol)
   Genes: NZ_CP016211_1_2925214_2924648

2. GMP:diphosphate 5-phospho-alpha-D-ribosyltransferase, EC 2.4.2.7
   PRPP + Guanine -> H+ + PPi + GMP  (cytosol)
   Genes: NZ_CP016211_1_2925214_2924648

3. 1-(5'-Phosphoribosyl)-5-amino-4-imidazolecarboxamide:pyrophosphate phosphoribosyltransferase, EC 2.4.2.7
   PRPP + 5-Amino-4-imidazolecarboxyamide -> H+ + PPi + AICAR  (cytosol)
   Genes: NZ_CP016211_1_2925214_2924648

4. adenine phosphoribosyltransferase, EC 2.4.2.7
   H+ + PPi + AICAR <-> PRPP + C04051  (cytosol)
   Genes: NZ_CP016211_1_2925214_2924648